TRNA-queuosine biosynthesis in Granulosicoccus antarcticus IMCC3135

Class: tRNA modification. Proteins placed by automatic annotation (unreviewed entries).

Member: preQ1 synthase (EC 1.7.1.13). Genes: queF (IMCC3135_21425, A0A2Z2NS97)
  7-aminomethyl-7-carbaguanine + 2 NADP(+) = 7-cyano-7-carbaguanine + 2 NADPH + 3 H(+) [RHEA:13409]
Member: tRNA-guanosine(34) preQ1 transglycosylase (EC 2.4.2.29). Genes: tgt (IMCC3135_25670, A0A2Z2P1P5)
  7-aminomethyl-7-carbaguanine + guanosine(34) in tRNA = 7-aminomethyl-7-carbaguanosine(34) in tRNA + guanine [RHEA:24104]
Member: S-adenosylmethionine:tRNA ribosyltransferase-isomerase (EC 2.4.99.17). Genes: queA (IMCC3135_25675, A0A2Z2NZ48)
  7-aminomethyl-7-carbaguanosine(34) in tRNA + S-adenosyl-L-methionine = epoxyqueuosine(34) in tRNA + adenine + L-methionine + 2 H(+) [RHEA:32155]
Member: epoxyqueuosine reductase (EC 1.17.99.6). Genes: queG (IMCC3135_25340, A0A2Z2NYY4)
  epoxyqueuosine(34) in tRNA + AH2 = queuosine(34) in tRNA + A + H2O [RHEA:32159]
